Organism: Solanum tuberosum
Source: MapMan bin assignment (PLAZA 5.0)

Genes assigned to this bin (4):
- LOC102585919 (ATP synthase subunit delta', mitochondrial)
- LOC102587320 (ATP synthase subunit delta', mitochondrial-like)
- PGSC0003DMG400005256
- PGSC0003DMG402011647

MapMan bin: Cellular respiration > oxidative phosphorylation > ATP synthase complex > peripheral MF1 subcomplex > subunit delta_
Identifier: 2.4.6.2.5
Parent bin: Cellular respiration > oxidative phosphorylation > ATP synthase complex > peripheral MF1 subcomplex
